Organism: Boudabousia tangfeifanii VUL4 3, genome GCF_001856685.1 (Actinomycetota); 6 of 16 orthologous groups of one pathway present.

- RpoA, DNA-directed RNA polymerase, alpha subunit/40 kD subunit (COG0202): BK816_RS02175 (WP_071163717.1, 333 aa)
- RpoB, DNA-directed RNA polymerase, beta subunit/140 kD subunit (COG0085): BK816_RS01995 (WP_071163681.1, 1159 aa)
- RpoC, DNA-directed RNA polymerase, beta' subunit/160 kD subunit (COG0086): BK816_RS02000 (WP_071163682.1, 1300 aa)
- RpoD, DNA-directed RNA polymerase, sigma subunit (sigma70/sigma32) (COG0568): BK816_RS04760 (WP_071164152.1, 522 aa)
- RpoE, DNA-directed RNA polymerase specialized sigma subunit, sigma24 family (COG1595): BK816_RS03540 (WP_071164914.1, 197 aa), BK816_RS07260 (WP_071164577.1, 195 aa)
- RpoZ, DNA-directed RNA polymerase, subunit K/omega (COG1758): BK816_RS04370 (WP_071164092.1, 91 aa)
Not found in this genome: RpoE (COG3343), RpoEps (COG5503), RpoF (COG1460), RpoN (COG1508), FliA (COG1191), RPB5 (COG2012), RPB7 (COG1095), RPB9 (COG1594), RPB11 (COG1761), RPC10 (COG1996)

Pathway or system: RNA polymerase.
